Organism: Oceanobacillus picturae. Proteins placed by automatic annotation (unreviewed entries).

Sub-pathway: D-ribose 5-phosphate from D-ribulose 5-phosphate (non-oxidative stage)
Step 1 of 1: ribose-5-phosphate isomerase (EC 5.3.1.6). Genes: rpiA (BN988_01975, W9ACK2)
  aldehydo-D-ribose 5-phosphate = D-ribulose 5-phosphate [RHEA:14657]

Sub-pathway: D-glyceraldehyde 3-phosphate and beta-D-fructose 6-phosphate from D-ribose 5-phosphate and D-xylulose 5-phosphate (non-oxidative stage)
Step 2 of 3: transaldolase (EC 2.2.1.2). Genes: tal (BN988_03661, W9BFG8)
  D-sedoheptulose 7-phosphate + D-glyceraldehyde 3-phosphate = D-erythrose 4-phosphate + beta-D-fructose 6-phosphate [RHEA:17053]

Sub-pathway: D-ribulose 5-phosphate from D-glucose 6-phosphate (oxidative stage)
Step 1 of 3: glucose-6-phosphate dehydrogenase (NADP(+)) (EC 1.1.1.49); glucose-6-phosphate dehydrogenase [NAD(P)(+)] (EC 1.1.1.363). Genes: zwf (BN988_03604, W9AHT4)
  D-glucose 6-phosphate + NADP(+) = 6-phospho-D-glucono-1,5-lactone + NADPH + H(+) [RHEA:15841]
Step 3 of 3: phosphogluconate dehydrogenase (NADP(+)-dependent, decarboxylating) (EC 1.1.1.44). Genes: gntZ (BN988_03268, W9AGW0), gndA (BN988_03586, W9BF97)
  6-phospho-D-gluconate + NADP(+) = D-ribulose 5-phosphate + CO2 + NADPH [RHEA:10116]

Pathway: pentose phosphate pathway (carbohydrate degradation) in Oceanobacillus picturae.
